One subsystem of EMBL GEMs Streptococcus caballi DSM 19004, a genome-scale metabolic model of Streptococcus caballi DSM 19004: 3 reactions.
The model file names no subsystems; reactions are grouped by the subsystem or pathway that their identifiers have in BiGG, VMH, KEGG or MetaCyc, so a group may be only a fragment of its pathway.

1. FAO10
   ATP + 9 CoA + 7 FAD + 8 H2O + 8 NAD+ + Octadecenoate (n-C18:1) -> 9 Acetyl-CoA + AMP + 7 FADH2 + 8 H+ + 8 NADH + Diphosphate  (cytosol)

2. FAS200
   3 H+ + Malonyl-CoA + 2 NADPH + Octadecanoate (n-C18:0) -> CO2 + CoA + H2O + 2 NADP+ + Arachidic acid  (cytosol)

3. PLCD
   H2O + Phosphatidyl 1D myo inositol -> 1,2-Diacyl-sn-glycerol (dihexadecanoyl, n-C16:0) + H+ + 1D-myo-Inositol 1-phosphate  (cytosol)

Subsystem: Fatty Acid Metabolism